Ubiquinone and other terpenoid-quinone biosynthesis in unclassified Coprococcus (metagenomic species pangenome msp_0989)
Subsystem of Gut microbiome atlas model msp_0989, a genome-scale metabolic model of unclassified Coprococcus (metagenomic species pangenome msp_0989). It holds 7 reactions.
The model file names no subsystems; reactions are grouped by the subsystem or pathway that their identifiers have in BiGG, VMH, KEGG or MetaCyc, so a group may be only a fragment of its pathway.

1. L-Tyrosine:2-oxoglutarate aminotransferase (rxn00527), EC 2.6.1.1, 2.6.1.1, 2.6.1.9, 2.6.1.5, 2.6.1.57, 2.6.1.9
   2-Oxoglutarate + L-Tyrosine ⇌ L-Glutamate + p-hydroxyphenylpyruvate  (cytosol)

2. chorismate pyruvate-lyase (4-hydroxybenzoate-forming) (rxn00966), EC 4.1.3.40
   Chorismate → Pyruvate + 4-Hydroxybenzoate  (cytosol)

3. 4-Coumarate:CoA ligase (AMP-forming) (rxn01182), EC 6.2.1.12
   ATP + CoA + H+ + 4-Coumarate → PPi + AMP + 4-Coumaroyl-CoA  (cytosol)

4. rxn03397, EC 2.1.1.-
   S-Adenosyl-L-methionine + 2-Octaprenyl-6-methoxy-1,4-benzoquinone → S-Adenosyl-homocysteine + H+ + 2-Octaprenyl-3-methyl-6-methoxy-1,4-benzoquinone  (cytosol)

5. rxn04674, EC 2.1.1.-
   S-Adenosyl-L-methionine + Demethylphylloquinone → S-Adenosyl-homocysteine + H+ + Vitamin K1  (cytosol)

6. s-adenosylmethione:2-demethylmenaquinol methyltransferase (rxn06831), EC 2.1.1.-
   S-Adenosyl-L-methionine + H+ + 2dmmq7 → S-Adenosyl-homocysteine + mql7  (cytosol)

7. 2-succinyl-5-enolpyruvyl-6-hydroxy-3-cyclohexene-1-carboxylate (rxn11702), EC 2.2.1.9
   2-Oxoglutarate + H+ + Isochorismate → CO2 + 2-Succinyl-5-enolpyruvyl-6-hydroxy-3-cyclohexene-1-carboxylate  (cytosol)